Organism: Ceratophyllum demersum
Source: MapMan bin assignment (PLAZA 5.0)

Genes assigned to this bin (2):
- CDE02G4401
- CDE08G0648

MapMan bin: Photosynthesis > photophosphorylation > photosystem I > PS-I complex > component PsaN
Identifier: 1.1.4.2.14
Parent bin: Photosynthesis > photophosphorylation > photosystem I > PS-I complex
